Glycerophospholipid metabolism - Thalassovita gelatinovora
KEGG pathway tgl00564
Organism: Thalassovita gelatinovora (Prokaryotes > Bacteria > Alphaproteobacteria > Thalassovita)
Derived from the reference map by orthology, which does not show that the pathway is active here.
Class: Metabolism > Lipid metabolism

Phosphatidylcholine (PC) biosynthesis, PE => PC (module M00091, complete in this genome)
1) Phosphatidylethanolamine => Phosphatidyl-N-methylethanolamine. S-Adenosyl-L-methionine + Phosphatidylethanolamine <=> S-Adenosyl-L-homocysteine + Phosphatidyl-N-methylethanolamine (R02056, EC 2.1.1.17). Catalysed by phosphatidylethanolamine/phosphatidyl-N-methylethanolamine N-methyltransferase: HFZ77_00855.
2) Phosphatidyl-N-methylethanolamine => Phosphatidyl-N-dimethylethanolamine. S-Adenosyl-L-methionine + Phosphatidyl-N-methylethanolamine <=> S-Adenosyl-L-homocysteine + Phosphatidyl-N-dimethylethanolamine (R03424, EC 2.1.1.71). Catalysed by phosphatidylethanolamine/phosphatidyl-N-methylethanolamine N-methyltransferase: HFZ77_00855.
3) Phosphatidyl-N-dimethylethanolamine => Phosphatidylcholine. S-Adenosyl-L-methionine + Phosphatidyl-N-dimethylethanolamine <=> S-Adenosyl-L-homocysteine + Phosphatidylcholine (R01320, EC 2.1.1.71). Catalysed by phosphatidylethanolamine/phosphatidyl-N-methylethanolamine N-methyltransferase: HFZ77_00855.

Further reactions
  Phosphatidate => CDP-diacylglycerol. CTP + Phosphatidate <=> Diphosphate + CDP-diacylglycerol (R01799, EC 2.7.7.41). Catalysed by phosphatidate cytidylyltransferase: HFZ77_00315.
  1,2-Diacyl-sn-glycerol => Phosphatidate. ATP + 1,2-Diacyl-sn-glycerol <=> ADP + Phosphatidate (R02240, EC 2.7.1.107). Catalysed by diacylglycerol kinase (ATP): HFZ77_08765.
  sn-Glycerol 3-phosphate <=> Glycerone phosphate. sn-Glycerol 3-phosphate + NAD+ <=> Glycerone phosphate + NADH + H+ (R00842, EC 1.1.1.94). Catalysed by glycerol-3-phosphate dehydrogenase (NAD(P)+): HFZ77_11355.
  1-Acyl-sn-glycerol 3-phosphate => Phosphatidate. Phosphatidate + CoA <=> 1-Acyl-sn-glycerol 3-phosphate + Acyl-CoA (R02241, EC 2.3.1.51). Catalysed by 1-acyl-sn-glycerol-3-phosphate acyltransferase: HFZ77_08490.
  sn-Glycerol 3-phosphate <=> Glycerone phosphate. sn-Glycerol 3-phosphate + NADP+ <=> Glycerone phosphate + NADPH + H+ (R00844, EC 1.1.1.94). Catalysed by glycerol-3-phosphate dehydrogenase (NAD(P)+): HFZ77_11355.
  sn-Glycerol 3-phosphate <=> Glycerone phosphate. sn-Glycerol 3-phosphate + FAD <=> Glycerone phosphate + FADH2 (R00848, EC 1.1.5.3). Catalysed by glycerol-3-phosphate dehydrogenase: glpD (HFZ77_05745).
  sn-Glycerol 3-phosphate => 1-Acyl-sn-glycerol 3-phosphate. sn-Glycerol 3-phosphate + Acyl-CoA <=> 1-Acyl-sn-glycerol 3-phosphate + CoA (R00851, EC 2.3.1.15). Catalysed by glycerol-3-phosphate O-acyltransferase: HFZ77_08325.
  sn-Glycerol 3-phosphate => 1-Acyl-sn-glycerol 3-phosphate. Acyl phosphate + sn-Glycerol 3-phosphate <=> 1-Acyl-sn-glycerol 3-phosphate + Orthophosphate (R12241, EC 2.3.1.275). Catalysed by acyl phosphate:glycerol-3-phosphate acyltransferase: plsY (HFZ77_15915).
  CDP-diacylglycerol => Phosphatidylglycerophosphate. CDP-diacylglycerol + sn-Glycerol 3-phosphate <=> CMP + Phosphatidylglycerophosphate (R01801, EC 2.7.8.5). Catalysed by CDP-diacylglycerol---glycerol-3-phosphate 3-phosphatidyltransferase: pgsA (HFZ77_08885).
  CDP-diacylglycerol => Phosphatidylcholine. CDP-diacylglycerol + Choline <=> CMP + Phosphatidylcholine (R05794, EC 2.7.8.24). Catalysed by phosphatidylcholine synthase: HFZ77_17145.

Other genes on the map
  HFZ77_18085: alpha/beta hydrolase [K01048; EC 3.1.1.5]
  HFZ77_01915: phosphatidylglycerophosphatase

Modules complete in this genome
  Phosphatidylcholine (PC) biosynthesis, PE => PC (M00091)
